# Fatty acid biosynthesis - Chelativorans sp. AA-79
KEGG pathway chea00061
Organism: Chelativorans sp. AA-79 (Prokaryotes > Bacteria > Alphaproteobacteria > Chelativorans)
Projected from a reference pathway through KEGG orthologs, so not all of it need apply to this organism.
Class: Metabolism > Lipid metabolism

Fatty acid biosynthesis, elongation (module M00083, complete in this genome)
1. Acetyl-[acyl-carrier protein] + Malonyl-[acyl-carrier protein] => Acetoacetyl-[acp]. Acetyl-[acyl-carrier protein] + Malonyl-[acyl-carrier protein] <=> Acetoacetyl-[acp] + CO2 + Acyl-carrier protein (R04355, EC 2.3.1.179, 2.3.1.41). Catalysed by 3-oxoacyl-[acyl-carrier-protein] synthase I: fabB (PVE73_25135); 3-oxoacyl-[acyl-carrier-protein] synthase II: PVE73_11200, PVE73_11205, fabF (PVE73_16105).
2. Acetoacetyl-[acp] <=> (3R)-3-Hydroxybutanoyl-[acyl-carrier protein]. (3R)-3-Hydroxybutanoyl-[acyl-carrier protein] + NADP+ <=> Acetoacetyl-[acp] + NADPH + H+ (R04533, EC 1.1.1.100). Catalysed by 3-oxoacyl-[acyl-carrier protein] reductase: PVE73_01845, PVE73_03355, PVE73_06110, PVE73_08285, PVE73_08475, PVE73_11970, PVE73_13795, PVE73_13800, fabG (PVE73_16115), PVE73_22610, PVE73_22985, PVE73_24415, PVE73_27410.
3. (3R)-3-Hydroxybutanoyl-[acyl-carrier protein] <=> But-2-enoyl-[acyl-carrier protein]. (3R)-3-Hydroxybutanoyl-[acyl-carrier protein] <=> But-2-enoyl-[acyl-carrier protein] + H2O (R04428, EC 4.2.1.59). Catalysed by 3-hydroxyacyl-[acyl-carrier protein] dehydratase / trans-2-decenoyl-[acyl-carrier protein] isomerase: fabA (PVE73_25140); 3-hydroxyacyl-[acyl-carrier-protein] dehydratase: fabZ (PVE73_12890).
4. But-2-enoyl-[acyl-carrier protein] <=> Butyryl-[acp]. Butyryl-[acp] + NAD+ <=> But-2-enoyl-[acyl-carrier protein] + NADH + H+ (R04429, EC 1.3.1.9). Catalysed by enoyl-[acyl-carrier protein] reductase I: fabI (PVE73_17315), fabI (PVE73_25130). Alternatively: Butyryl-[acp] + NADP+ <=> But-2-enoyl-[acyl-carrier protein] + NADPH + H+ (R04430, EC 1.3.1.10). Catalysed by enoyl-[acyl-carrier protein] reductase I: fabI.
5. Butyryl-[acp] + Malonyl-[acyl-carrier protein] => 3-Oxohexanoyl-[acp]. Butyryl-[acp] + Malonyl-[acyl-carrier protein] <=> 3-Oxohexanoyl-[acp] + CO2 + Acyl-carrier protein (R04952, EC 2.3.1.179, 2.3.1.41). Catalysed by 3-oxoacyl-[acyl-carrier-protein] synthase I: fabB; 3-oxoacyl-[acyl-carrier-protein] synthase II: PVE73_11200, PVE73_11205, fabF.
6. 3-Oxohexanoyl-[acp] <=> (3R)-3-Hydroxyhexanoyl-[acyl-carrier protein]. (3R)-3-Hydroxyhexanoyl-[acyl-carrier protein] + NADP+ <=> 3-Oxohexanoyl-[acp] + NADPH + H+ (R04953, EC 1.1.1.100). Catalysed by 3-oxoacyl-[acyl-carrier protein] reductase: PVE73_01845, PVE73_03355, PVE73_06110, PVE73_08285, PVE73_08475, PVE73_11970, PVE73_13795, PVE73_13800, fabG, PVE73_22610, PVE73_22985, PVE73_24415, PVE73_27410.
7. (3R)-3-Hydroxyhexanoyl-[acyl-carrier protein] <=> trans-Hex-2-enoyl-[acp]. (3R)-3-Hydroxyhexanoyl-[acyl-carrier protein] <=> trans-Hex-2-enoyl-[acp] + H2O (R04954, EC 4.2.1.59). Catalysed by 3-hydroxyacyl-[acyl-carrier protein] dehydratase / trans-2-decenoyl-[acyl-carrier protein] isomerase: fabA; 3-hydroxyacyl-[acyl-carrier-protein] dehydratase: fabZ.
8. trans-Hex-2-enoyl-[acp] <=> Hexanoyl-[acp]. Hexanoyl-[acp] + NAD+ <=> trans-Hex-2-enoyl-[acp] + NADH + H+ (R04955, EC 1.3.1.9). Catalysed by enoyl-[acyl-carrier protein] reductase I: fabI. Alternatively: Hexanoyl-[acp] + NADP+ <=> trans-Hex-2-enoyl-[acp] + NADPH + H+ (R04956, EC 1.3.1.10). Catalysed by enoyl-[acyl-carrier protein] reductase I: fabI.
9. Hexanoyl-[acp] + Malonyl-[acyl-carrier protein] => 3-Oxooctanoyl-[acp]. Hexanoyl-[acp] + Malonyl-[acyl-carrier protein] <=> 3-Oxooctanoyl-[acp] + CO2 + Acyl-carrier protein (R04957, EC 2.3.1.179, 2.3.1.41). Catalysed by 3-oxoacyl-[acyl-carrier-protein] synthase I: fabB; 3-oxoacyl-[acyl-carrier-protein] synthase II: PVE73_11200, PVE73_11205, fabF.
10. 3-Oxooctanoyl-[acp] <=> (3R)-3-Hydroxyoctanoyl-[acyl-carrier protein]. (3R)-3-Hydroxyoctanoyl-[acyl-carrier protein] + NADP+ <=> 3-Oxooctanoyl-[acp] + NADPH + H+ (R04536, EC 1.1.1.100). Catalysed by 3-oxoacyl-[acyl-carrier protein] reductase: PVE73_01845, PVE73_03355, PVE73_06110, PVE73_08285, PVE73_08475, PVE73_11970, PVE73_13795, PVE73_13800, fabG, PVE73_22610, PVE73_22985, PVE73_24415, PVE73_27410.
11. (3R)-3-Hydroxyoctanoyl-[acyl-carrier protein] <=> trans-Oct-2-enoyl-[acp]. (3R)-3-Hydroxyoctanoyl-[acyl-carrier protein] <=> trans-Oct-2-enoyl-[acp] + H2O (R04537, EC 4.2.1.59). Catalysed by 3-hydroxyacyl-[acyl-carrier protein] dehydratase / trans-2-decenoyl-[acyl-carrier protein] isomerase: fabA; 3-hydroxyacyl-[acyl-carrier-protein] dehydratase: fabZ.
12. trans-Oct-2-enoyl-[acp] <=> Octanoyl-[acp]. Octanoyl-[acp] + NAD+ <=> trans-Oct-2-enoyl-[acp] + NADH + H+ (R04958, EC 1.3.1.9). Catalysed by enoyl-[acyl-carrier protein] reductase I: fabI. Alternatively: Octanoyl-[acp] + NADP+ <=> trans-Oct-2-enoyl-[acp] + NADPH + H+ (R04959, EC 1.3.1.10). Catalysed by enoyl-[acyl-carrier protein] reductase I: fabI.
13. Octanoyl-[acp] + Malonyl-[acyl-carrier protein] => 3-Oxodecanoyl-[acp]. Octanoyl-[acp] + Malonyl-[acyl-carrier protein] <=> 3-Oxodecanoyl-[acp] + CO2 + Acyl-carrier protein (R04960, EC 2.3.1.179, 2.3.1.41). Catalysed by 3-oxoacyl-[acyl-carrier-protein] synthase I: fabB; 3-oxoacyl-[acyl-carrier-protein] synthase II: PVE73_11200, PVE73_11205, fabF.
14. 3-Oxodecanoyl-[acp] <=> (3R)-3-Hydroxydecanoyl-[acyl-carrier protein]. (3R)-3-Hydroxydecanoyl-[acyl-carrier protein] + NADP+ <=> 3-Oxodecanoyl-[acp] + NADPH (R04534, EC 1.1.1.100). Catalysed by 3-oxoacyl-[acyl-carrier protein] reductase: PVE73_01845, PVE73_03355, PVE73_06110, PVE73_08285, PVE73_08475, PVE73_11970, PVE73_13795, PVE73_13800, fabG, PVE73_22610, PVE73_22985, PVE73_24415, PVE73_27410.
15. (3R)-3-Hydroxydecanoyl-[acyl-carrier protein] <=> trans-Dec-2-enoyl-[acp]. (3R)-3-Hydroxydecanoyl-[acyl-carrier protein] <=> trans-Dec-2-enoyl-[acp] + H2O (R04535, EC 4.2.1.59). Catalysed by 3-hydroxyacyl-[acyl-carrier protein] dehydratase / trans-2-decenoyl-[acyl-carrier protein] isomerase: fabA; 3-hydroxyacyl-[acyl-carrier-protein] dehydratase: fabZ.
16. trans-Dec-2-enoyl-[acp] <=> Decanoyl-[acp]. Decanoyl-[acp] + NAD+ <=> trans-Dec-2-enoyl-[acp] + NADH + H+ (R04961, EC 1.3.1.9). Catalysed by enoyl-[acyl-carrier protein] reductase I: fabI. Alternatively: Decanoyl-[acp] + NADP+ <=> trans-Dec-2-enoyl-[acp] + NADPH + H+ (R04962, EC 1.3.1.10). Catalysed by enoyl-[acyl-carrier protein] reductase I: fabI.
17. Decanoyl-[acp] + Malonyl-[acyl-carrier protein] => 3-Oxododecanoyl-[acp]. Decanoyl-[acp] + Malonyl-[acyl-carrier protein] <=> 3-Oxododecanoyl-[acp] + CO2 + Acyl-carrier protein (R04963, EC 2.3.1.179, 2.3.1.41). Catalysed by 3-oxoacyl-[acyl-carrier-protein] synthase I: fabB; 3-oxoacyl-[acyl-carrier-protein] synthase II: PVE73_11200, PVE73_11205, fabF.
18. 3-Oxododecanoyl-[acp] <=> (3R)-3-Hydroxydodecanoyl-[acyl-carrier protein]. (3R)-3-Hydroxydodecanoyl-[acyl-carrier protein] + NADP+ <=> 3-Oxododecanoyl-[acp] + NADPH + H+ (R04964, EC 1.1.1.100). Catalysed by 3-oxoacyl-[acyl-carrier protein] reductase: PVE73_01845, PVE73_03355, PVE73_06110, PVE73_08285, PVE73_08475, PVE73_11970, PVE73_13795, PVE73_13800, fabG, PVE73_22610, PVE73_22985, PVE73_24415, PVE73_27410.
19. (3R)-3-Hydroxydodecanoyl-[acyl-carrier protein] <=> trans-Dodec-2-enoyl-[acp]. (3R)-3-Hydroxydodecanoyl-[acyl-carrier protein] <=> trans-Dodec-2-enoyl-[acp] + H2O (R04965, EC 4.2.1.59). Catalysed by 3-hydroxyacyl-[acyl-carrier protein] dehydratase / trans-2-decenoyl-[acyl-carrier protein] isomerase: fabA; 3-hydroxyacyl-[acyl-carrier-protein] dehydratase: fabZ.
20. trans-Dodec-2-enoyl-[acp] <=> Dodecanoyl-[acyl-carrier protein]. Dodecanoyl-[acyl-carrier protein] + NAD+ <=> trans-Dodec-2-enoyl-[acp] + NADH + H+ (R04724, EC 1.3.1.9). Catalysed by enoyl-[acyl-carrier protein] reductase I: fabI. Alternatively: Dodecanoyl-[acyl-carrier protein] + NADP+ <=> trans-Dodec-2-enoyl-[acp] + NADPH + H+ (R04725, EC 1.3.1.10). Catalysed by enoyl-[acyl-carrier protein] reductase I: fabI.
21. Dodecanoyl-[acyl-carrier protein] + Malonyl-[acyl-carrier protein] => 3-Oxotetradecanoyl-[acp]. Dodecanoyl-[acyl-carrier protein] + Malonyl-[acyl-carrier protein] <=> 3-Oxotetradecanoyl-[acp] + CO2 + Acyl-carrier protein (R04726, EC 2.3.1.179, 2.3.1.41). Catalysed by 3-oxoacyl-[acyl-carrier-protein] synthase I: fabB; 3-oxoacyl-[acyl-carrier-protein] synthase II: PVE73_11200, PVE73_11205, fabF.
22. 3-Oxotetradecanoyl-[acp] <=> (3R)-3-Hydroxytetradecanoyl-[acyl-carrier protein]. (3R)-3-Hydroxytetradecanoyl-[acyl-carrier protein] + NADP+ <=> 3-Oxotetradecanoyl-[acp] + NADPH + H+ (R04566, EC 1.1.1.100). Catalysed by 3-oxoacyl-[acyl-carrier protein] reductase: PVE73_01845, PVE73_03355, PVE73_06110, PVE73_08285, PVE73_08475, PVE73_11970, PVE73_13795, PVE73_13800, fabG, PVE73_22610, PVE73_22985, PVE73_24415, PVE73_27410.
23. (3R)-3-Hydroxytetradecanoyl-[acyl-carrier protein] <=> trans-Tetradec-2-enoyl-[acp]. (3R)-3-Hydroxytetradecanoyl-[acyl-carrier protein] <=> trans-Tetradec-2-enoyl-[acp] + H2O (R04568, EC 4.2.1.59). Catalysed by 3-hydroxyacyl-[acyl-carrier protein] dehydratase / trans-2-decenoyl-[acyl-carrier protein] isomerase: fabA; 3-hydroxyacyl-[acyl-carrier-protein] dehydratase: fabZ.
24. trans-Tetradec-2-enoyl-[acp] <=> Tetradecanoyl-[acp]. Tetradecanoyl-[acp] + NAD+ <=> trans-Tetradec-2-enoyl-[acp] + NADH + H+ (R04966, EC 1.3.1.9). Catalysed by enoyl-[acyl-carrier protein] reductase I: fabI. Alternatively: Tetradecanoyl-[acp] + NADP+ <=> trans-Tetradec-2-enoyl-[acp] + NADPH + H+ (R04967, EC 1.3.1.10). Catalysed by enoyl-[acyl-carrier protein] reductase I: fabI.
25. Tetradecanoyl-[acp] + Malonyl-[acyl-carrier protein] => 3-Oxohexadecanoyl-[acp]. Tetradecanoyl-[acp] + Malonyl-[acyl-carrier protein] <=> 3-Oxohexadecanoyl-[acp] + CO2 + Acyl-carrier protein (R04968, EC 2.3.1.179, 2.3.1.41). Catalysed by 3-oxoacyl-[acyl-carrier-protein] synthase I: fabB; 3-oxoacyl-[acyl-carrier-protein] synthase II: PVE73_11200, PVE73_11205, fabF.
26. 3-Oxohexadecanoyl-[acp] <=> (3R)-3-Hydroxypalmitoyl-[acyl-carrier protein]. (3R)-3-Hydroxypalmitoyl-[acyl-carrier protein] + NADP+ <=> 3-Oxohexadecanoyl-[acp] + NADPH + H+ (R04543, EC 1.1.1.100). Catalysed by 3-oxoacyl-[acyl-carrier protein] reductase: PVE73_01845, PVE73_03355, PVE73_06110, PVE73_08285, PVE73_08475, PVE73_11970, PVE73_13795, PVE73_13800, fabG, PVE73_22610, PVE73_22985, PVE73_24415, PVE73_27410.
27. (3R)-3-Hydroxypalmitoyl-[acyl-carrier protein] <=> trans-Hexadec-2-enoyl-[acp]. (3R)-3-Hydroxypalmitoyl-[acyl-carrier protein] <=> trans-Hexadec-2-enoyl-[acp] + H2O (R04544, EC 4.2.1.59). Catalysed by 3-hydroxyacyl-[acyl-carrier protein] dehydratase / trans-2-decenoyl-[acyl-carrier protein] isomerase: fabA; 3-hydroxyacyl-[acyl-carrier-protein] dehydratase: fabZ.
28. trans-Hexadec-2-enoyl-[acp] <=> Hexadecanoyl-[acp]. Hexadecanoyl-[acp] + NAD+ <=> trans-Hexadec-2-enoyl-[acp] + NADH + H+ (R04969, EC 1.3.1.9). Catalysed by enoyl-[acyl-carrier protein] reductase I: fabI. Alternatively: Hexadecanoyl-[acp] + NADP+ <=> trans-Hexadec-2-enoyl-[acp] + NADPH + H+ (R04970, EC 1.3.1.10). Catalysed by enoyl-[acyl-carrier protein] reductase I: fabI.

Fatty acid biosynthesis, initiation (module M00082, complete in this genome)
1. Acetyl-CoA <=> Malonyl-CoA. ATP + Acetyl-CoA + HCO3- <=> ADP + Orthophosphate + Malonyl-CoA (R00742, EC 6.4.1.2). Catalysed by acetyl-CoA carboxylase, biotin carboxylase subunit: accC (PVE73_13075), PVE73_13835; acetyl-CoA carboxylase carboxyl transferase subunit alpha: PVE73_03710; acetyl-CoA carboxylase carboxyl transferase subunit beta: accD (PVE73_19025); acetyl-CoA carboxylase biotin carboxyl carrier protein: accB (PVE73_13080), PVE73_13840.
2. Malonyl-CoA => Malonyl-[acyl-carrier protein]. Malonyl-CoA + Acyl-carrier protein <=> CoA + Malonyl-[acyl-carrier protein] (R01626, EC 2.3.1.39). Catalysed by [acyl-carrier-protein] S-malonyltransferase: fabD (PVE73_16120).
3. From the substrate of step 1: Acetyl-CoA => Acetyl-[acyl-carrier protein]. Reaction R01624. No gene is listed for this step.
4. Acetyl-[acyl-carrier protein] + Malonyl-[acyl-carrier protein] => Acetoacetyl-[acp]. Reaction R04355 (fabB, PVE73_11200, PVE73_11205, fabF), as in step 1 of module M00083.
Alternative to steps 3-4: Acetyl-CoA + Malonyl-[acyl-carrier protein] => Acetoacetyl-[acp]. Acetyl-CoA + Malonyl-[acyl-carrier protein] <=> Acetoacetyl-[acp] + CoA + CO2 (R10707, EC 2.3.1.180). Catalysed by 3-oxoacyl-[acyl-carrier-protein] synthase III: PVE73_15135.

Further reactions
Hexadecanoic acid => Palmitoyl-CoA. ATP + Hexadecanoic acid + CoA <=> AMP + Palmitoyl-CoA + Diphosphate (R01280, EC 6.2.1.3). Catalysed by long-chain-fatty-acid---CoA ligase: PVE73_00055, PVE73_01355, PVE73_01575.
Acyl-[acyl-carrier protein] + Malonyl-[acyl-carrier protein] => 3-Oxoacyl-[acyl-carrier protein]. Acyl-[acyl-carrier protein] + Malonyl-[acyl-carrier protein] <=> 3-Oxoacyl-[acyl-carrier protein] + CO2 + Acyl-carrier protein (R02768, EC 2.3.1.179, 2.3.1.41). Catalysed by 3-oxoacyl-[acyl-carrier-protein] synthase I: fabB; 3-oxoacyl-[acyl-carrier-protein] synthase II: PVE73_11200, PVE73_11205, fabF.
3-Oxoacyl-[acyl-carrier protein] <=> (3R)-3-Hydroxyacyl-[acyl-carrier protein]. (3R)-3-Hydroxyacyl-[acyl-carrier protein] + NADP+ <=> 3-Oxoacyl-[acyl-carrier protein] + NADPH + H+ (R02767, EC 1.1.1.100). Catalysed by 3-oxoacyl-[acyl-carrier protein] reductase: PVE73_01845, PVE73_03355, PVE73_06110, PVE73_08285, PVE73_08475, PVE73_11970, PVE73_13795, PVE73_13800, fabG, PVE73_22610, PVE73_22985, PVE73_24415, PVE73_27410.
(3R)-3-Hydroxyacyl-[acyl-carrier protein] <=> trans-2,3-Dehydroacyl-[acyl-carrier protein]. (3R)-3-Hydroxyacyl-[acyl-carrier protein] <=> trans-2,3-Dehydroacyl-[acyl-carrier protein] + H2O (R10208, EC 4.2.1.59). Catalysed by 3-hydroxyacyl-[acyl-carrier protein] dehydratase / trans-2-decenoyl-[acyl-carrier protein] isomerase: fabA; 3-hydroxyacyl-[acyl-carrier-protein] dehydratase: fabZ.
trans-2,3-Dehydroacyl-[acyl-carrier protein] <=> Acyl-[acyl-carrier protein]. Acyl-[acyl-carrier protein] + NAD+ <=> trans-2,3-Dehydroacyl-[acyl-carrier protein] + NADH + H+ (R01403, EC 1.3.1.9). Catalysed by enoyl-[acyl-carrier protein] reductase I: fabI.
trans-2,3-Dehydroacyl-[acyl-carrier protein] <=> Acyl-[acyl-carrier protein]. Acyl-[acyl-carrier protein] + NADP+ <=> trans-2,3-Dehydroacyl-[acyl-carrier protein] + NADPH + H+ (R01404, EC 1.3.1.10). Catalysed by enoyl-[acyl-carrier protein] reductase I: fabI.
Hexadecanoyl-[acp] + Malonyl-[acyl-carrier protein] => 3-Oxostearoyl-[acp]. Hexadecanoyl-[acp] + Malonyl-[acyl-carrier protein] <=> 3-Oxostearoyl-[acp] + Acyl-carrier protein + CO2 (R07762, EC 2.3.1.179, 2.3.1.41). Catalysed by 3-oxoacyl-[acyl-carrier-protein] synthase I: fabB; 3-oxoacyl-[acyl-carrier-protein] synthase II: PVE73_11200, PVE73_11205, fabF.
3-Oxostearoyl-[acp] <=> (3R)-3-Hydroxyoctadecanoyl-[acyl-carrier protein]. 3-Oxostearoyl-[acp] + NADPH + H+ <=> (3R)-3-Hydroxyoctadecanoyl-[acyl-carrier protein] + NADP+ (R07763, EC 1.1.1.100). Catalysed by 3-oxoacyl-[acyl-carrier protein] reductase: PVE73_01845, PVE73_03355, PVE73_06110, PVE73_08285, PVE73_08475, PVE73_11970, PVE73_13795, PVE73_13800, fabG, PVE73_22610, PVE73_22985, PVE73_24415, PVE73_27410.
(3R)-3-Hydroxyoctadecanoyl-[acyl-carrier protein] <=> (2E)-Octadecenoyl-[acp]. (3R)-3-Hydroxyoctadecanoyl-[acyl-carrier protein] <=> (2E)-Octadecenoyl-[acp] + H2O (R07764, EC 2.3.1.-, 4.2.1.-). Catalysed by 3-hydroxyacyl-[acyl-carrier-protein] dehydratase: fabZ.
(2E)-Octadecenoyl-[acp] <=> Octadecanoyl-[acyl-carrier protein]. (2E)-Octadecenoyl-[acp] + NADH + H+ <=> Octadecanoyl-[acyl-carrier protein] + NAD+ (R07765, EC 1.3.1.9). Catalysed by enoyl-[acyl-carrier protein] reductase I: fabI.
trans-Dec-2-enoyl-[acp] <=> cis-Dec-3-enoyl-[acp] (R07639, EC 5.3.3.14). Catalysed by 3-hydroxyacyl-[acyl-carrier protein] dehydratase / trans-2-decenoyl-[acyl-carrier protein] isomerase: fabA.
Long-chain fatty acid => Long-chain acyl-CoA. ATP + Long-chain fatty acid + CoA <=> AMP + Diphosphate + Long-chain acyl-CoA (R00390, EC 6.2.1.3). Catalysed by long-chain-fatty-acid---CoA ligase: PVE73_00055, PVE73_01355, PVE73_01575.

Compounds on the reference map, across all species
Acetyl-CoA; Malonyl-CoA; Palmitoyl-CoA; Acyl-[acyl-carrier protein]; Acyl-carrier protein; Hexadecanoic acid; Malonate; Long-chain fatty acid; 3-Oxoacyl-[acyl-carrier protein]; trans-2,3-Dehydroacyl-[acyl-carrier protein]; (9Z)-Octadecenoic acid; Oleoyl-[acyl-carrier protein]; Malonyl-[acyl-carrier protein]; (3R)-3-Hydroxyacyl-[acyl-carrier protein]; Octadecanoic acid; Decanoic acid; Dodecanoic acid; Long-chain acyl-CoA; Acetyl-[acyl-carrier protein]; Octadecanoyl-[acyl-carrier protein]; cis-Dec-3-enoyl-[acp]; But-2-enoyl-[acyl-carrier protein]; (3R)-3-Hydroxybutanoyl-[acyl-carrier protein]; (3R)-3-Hydroxydecanoyl-[acyl-carrier protein]; (3R)-3-Hydroxyoctanoyl-[acyl-carrier protein]; (3R)-3-Hydroxypalmitoyl-[acyl-carrier protein]; (3R)-3-Hydroxytetradecanoyl-[acyl-carrier protein]; Dodecanoyl-[acyl-carrier protein]; Acetoacetyl-[acp]; Butyryl-[acp]; 3-Oxohexanoyl-[acp]; (3R)-3-Hydroxyhexanoyl-[acyl-carrier protein]; trans-Hex-2-enoyl-[acp]; Hexanoyl-[acp]; 3-Oxooctanoyl-[acp]; trans-Oct-2-enoyl-[acp]; Octanoyl-[acp]; 3-Oxodecanoyl-[acp]; trans-Dec-2-enoyl-[acp]; Decanoyl-[acp]; 3-Oxododecanoyl-[acp]; (3R)-3-Hydroxydodecanoyl-[acyl-carrier protein]; trans-Dodec-2-enoyl-[acp]; 3-Oxotetradecanoyl-[acp]; trans-Tetradec-2-enoyl-[acp]; Tetradecanoyl-[acp]; 3-Oxohexadecanoyl-[acp]; trans-Hexadec-2-enoyl-[acp]; Hexadecanoyl-[acp]; Octanoic acid; Tetradecanoic acid; (9Z)-Hexadecenoic acid; 3-Oxostearoyl-[acp]; (3R)-3-Hydroxyoctadecanoyl-[acyl-carrier protein]; (2E)-Octadecenoyl-[acp]; Hexadecenoyl-[acyl-carrier protein]; Long-chain acyl-[acyl-carrier protein]; n-7 Unsaturated acyl-[acyl-carrier protein]

Modules complete in this genome
beta-Oxidation, acyl-CoA synthesis (M00086)
Fatty acid biosynthesis, initiation (M00082)
Fatty acid biosynthesis, elongation (M00083)

Related pathways
Citrate cycle (TCA cycle); Fatty acid degradation; Mycolic acid biosynthesis; beta-Alanine metabolism; Glycerolipid metabolism; Glycerophospholipid metabolism; Pyruvate metabolism; Lipoic acid metabolism
